TRNA-queuosine biosynthesis in Ilyobacter polytropus DSM 2926

Class: tRNA modification. Proteins placed by automatic annotation (unreviewed entries).

Member: tRNA-guanosine(34) preQ1 transglycosylase (EC 2.4.2.29). Genes: tgt (Ilyop_0688, E3H6V6)
  7-aminomethyl-7-carbaguanine + guanosine(34) in tRNA = 7-aminomethyl-7-carbaguanosine(34) in tRNA + guanine [RHEA:24104]
Member: S-adenosylmethionine:tRNA ribosyltransferase-isomerase (EC 2.4.99.17). Genes: queA (Ilyop_1441, E3HAN4)
  7-aminomethyl-7-carbaguanosine(34) in tRNA + S-adenosyl-L-methionine = epoxyqueuosine(34) in tRNA + adenine + L-methionine + 2 H(+) [RHEA:32155]
Member: epoxyqueuosine reductase (EC 1.17.99.6). Genes: queH (Ilyop_0959, E3H8H4)
  epoxyqueuosine(34) in tRNA + AH2 = queuosine(34) in tRNA + A + H2O [RHEA:32159]
